Tetrahydrofolate biosynthesis in Leiothrix lutea

Class: Cofactor biosynthesis. Proteins placed by automatic annotation (unreviewed entries).

Sub-pathway: 5,6,7,8-tetrahydrofolate from 7,8-dihydrofolate
Step 1 of 1: dihydrofolate reductase (EC 1.5.1.3). Genes: Dhfr (LEILUT_R05236, A0A7L1ZNJ4)
  (6S)-5,6,7,8-tetrahydrofolate + NADP(+) = 7,8-dihydrofolate + NADPH + H(+) [RHEA:15009]
